# Viral life cycle - HIV-1 - Citrobacter farmeri
KEGG pathway cfar03250
Organism: Citrobacter farmeri (Prokaryotes > Bacteria > Enterobacteria > Citrobacter)
Genes are placed on KEGG's reference pathway by orthology. The organism may not use every step.
Class: Genetic Information Processing > Information processing in viruses

## Genes
* CI104_01880: peptidylprolyl isomerase
